FAD biosynthesis in Corynebacterium liangguodongii

Class: Cofactor biosynthesis. Proteins placed by automatic annotation (unreviewed entries).

Sub-pathway: FAD from FMN
Step 1 of 1: FAD synthase (EC 2.7.7.2); riboflavin kinase (EC 2.7.1.26). Genes: C3E79_06765 (A0A2S0WEK4)
  FMN + ATP + H(+) = FAD + diphosphate [RHEA:17237]
  riboflavin + ATP = FMN + ADP + H(+) [RHEA:14357]
